EMBL GEMs Altererythrobacter dongtanensis KCTC 22672: Murein Biosynthesis
Organism: Altererythrobacter dongtanensis KCTC 22672
12 reactions and 7 genes.
The model file names no subsystems; reactions are grouped by the subsystem or pathway that their identifiers have in BiGG, VMH, KEGG or MetaCyc, so a group may be only a fragment of its pathway.

1. Murein D,D-carboxypeptidase (murein5p3p) (periplasm) (MDDCP5pp), EC 3.4.16.4
   H2O + Two linked disacharide pentapeptide and tripeptide murein units (uncrosslinked, middle of chain) -> D-Alanine + Two linked disacharide tetrapeptide and tripeptide murein units (uncrosslinked, middle of chain)  (periplasm)
   Genes: WP_067682467.1

2. Murein L,D-carboxypeptidase (murein4p3p) (periplasm) (MLDCP2Bpp), EC 3.4.17.13
   H2O + Two linked disacharide tetrapeptide and tripeptide murein units (uncrosslinked, middle of chain) -> D-Alanine + Two linked disacharide tripeptide murein units (uncrosslinked, middle of chain)  (periplasm)

3. Murein polymerizing transglycosylase (MPTG)
   2 Undecaprenyl-diphospho-N-acetylmuramoyl-(N-acetylglucosamine)-L-ala-D-glu-meso-2,6-diaminopimeloyl-D-ala-D-ala [cytosol] -> 2 H+ [cytosol] + 2 Undecaprenyl diphosphate [cytosol] + Two linked disacharide pentapeptide murein units (uncrosslinked, middle of chain) [periplasm]
   Genes: WP_067674982.1 or WP_067679997.1 or (WP_067677246.1 and WP_067679997.1)

4. Murein crosslinking transpeptidase 1A:(A2pm->D-ala) (periplasm) (MCTP1App)
   Two linked disacharide pentapeptide murein units (uncrosslinked, middle of chain) -> D-Alanine + Two disacharide linked murein units, pentapeptide crosslinked tetrapeptide (A2pm->D-ala) (middle of chain)  (periplasm)
   Genes: WP_067678008.1 or WP_067679997.1 or WP_067680179.1

5. Murein D,D-carboxypeptidase (murein5px4p) (periplasm) (MDDCP1pp), EC 3.4.16.4
   H2O + Two disacharide linked murein units, pentapeptide crosslinked tetrapeptide (A2pm->D-ala) (middle of chain) -> D-Alanine + Two disacharide linked murein units, tetrapeptide corsslinked tetrapeptide (A2pm->D-ala) (middle of chain)  (periplasm)
   Genes: WP_067682467.1

6. Murein crosslinking transpeptidase 1B:(A2pm->A2pm) (periplasm) (MCTP1Bpp)
   Two linked disacharide pentapeptide murein units (uncrosslinked, middle of chain) -> D-Alanyl-D-alanine + Two disacharide linked murein units, pentapeptide corsslinked tripeptide (A2pm->A2pm) (middle of chain)  (periplasm)
   Genes: WP_067679997.1 or WP_067680179.1

7. Murein D,D-carboxypeptidase (murein5p5p) (periplasm) (MDDCP3pp), EC 3.4.16.4
   H2O + Two linked disacharide pentapeptide murein units (uncrosslinked, middle of chain) -> D-Alanine + Two linked disacharide pentapeptide and tetrapeptide murein units (uncrosslinked, middle of chain)  (periplasm)
   Genes: WP_067682467.1

8. Murein D,D-carboxypeptidase (murein5p4p) (periplasm) (MDDCP4pp), EC 3.4.16.4
   H2O + Two linked disacharide pentapeptide and tetrapeptide murein units (uncrosslinked, middle of chain) -> D-Alanine + Two linked disacharide tetrapeptide murein units (uncrosslinked, middle of chain)  (periplasm)
   Genes: WP_067682467.1

9. Murein L,D-carboxypeptidase (murein4p4p) (periplasm) (MLDCP1Bpp), EC 3.4.17.13
   H2O + Two linked disacharide tetrapeptide murein units (uncrosslinked, middle of chain) -> D-Alanine + Two linked disacharide tetrapeptide and tripeptide murein units (uncrosslinked, middle of chain)  (periplasm)

10. Murein polymerizing transglycosylase 2 (three linked units) (MPTG2)
   Undecaprenyl-diphospho-N-acetylmuramoyl-(N-acetylglucosamine)-L-ala-D-glu-meso-2,6-diaminopimeloyl-D-ala-D-ala [cytosol] + Two linked disacharide pentapeptide murein units (uncrosslinked, middle of chain) [periplasm] -> H+ [cytosol] + Undecaprenyl diphosphate [cytosol] + Three linked disacharide pentapeptide murein units (uncrosslinked, middle of chain) [periplasm]
   Genes: WP_067679997.1 or WP_067680431.1 or (WP_067677246.1 and WP_067679997.1)

11. Murein crosslinking transpeptidase 1A:(A2pm->D-ala) (periplasm) (MCTP2App)
   Three linked disacharide pentapeptide murein units (uncrosslinked, middle of chain) -> 2 D-Alanine + Three disacharide linked murein units (pentapeptide crosslinked tetrapeptide (A2pm->D-ala) tetrapeptide corsslinked tetrapeptide (A2pm->D-ala)) (middle of chain)  (periplasm)
   Genes: WP_067678008.1 or WP_067679997.1 or WP_067680179.1

12. Murein D,D-carboxypeptidase (murein5px4px4p) (periplasm) (MDDCP2pp), EC 3.4.16.4
   H2O + Three disacharide linked murein units (pentapeptide crosslinked tetrapeptide (A2pm->D-ala) tetrapeptide corsslinked tetrapeptide (A2pm->D-ala)) (middle of chain) -> D-Alanine + Three disacharide linked murein units (tetrapeptide crosslinked tetrapeptide (A2pm->D-ala) & tetrapeptide corsslinked tetrapeptide (A2pm->D-ala)) (middle of chain)  (periplasm)
   Genes: WP_067682467.1